# RNA processing > messenger ribonucleoparticle (mRNP) export > TREX/THO mRNP trafficking complex > THO subcomplex > component THOC6

Organism: Miscanthus sinensis
Source: MapMan bin assignment (PLAZA 5.0)

Genes assigned to this bin (2):
- Misin03G151600
- Misin04G168800

Identifier: 16.10.1.1.5
Parent bin: RNA processing > messenger ribonucleoparticle (mRNP) export > TREX/THO mRNP trafficking complex > THO subcomplex
